# Flagellar assembly - Enterococcus montenegrensis
KEGG pathway ems02040
Organism: Enterococcus montenegrensis (Prokaryotes > Bacteria > Bacilli > Enterococcus)
Projected from a reference pathway through KEGG orthologs, so not all of it need apply to this organism.
Only part of this genome's gene assignments is listed here.
Class: Cellular Processes > Cell motility

[Genes]
- P3T75_03865: transporter substrate-binding domain-containing protein [K02424]
- rpoD (P3T75_08210): RNA polymerase primary sigma factor [K03086]
- rpoN (P3T75_04040): RNA polymerase sigma-54 factor [K03092]
